Carbohydrates and related molecules in Rhodospira trueperi ATCC 700224
Subsystem of EMBL GEMs Rhodospira trueperi ATCC 700224, a genome-scale metabolic model of Rhodospira trueperi ATCC 700224. It holds 5 reactions and 4 genes.
The model file names no subsystems; reactions are grouped by the subsystem or pathway that their identifiers have in BiGG, VMH, KEGG or MetaCyc, so a group may be only a fragment of its pathway.

1. Aldehyde dehydrogenase  propanal  NAD
   H2O + NAD+ + Propanal → 2 H+ + NADH + Propionate (n-C3:0)  (cytosol)
   Genes: WP_092780610.1

2. FORAMD, EC 3.5.1.49
   H2O + Formamide → Formate + Ammonium  (cytosol)
   Genes: WP_092786117.1 or WP_092788087.1

3. Glucarate dehydratase, EC 4.2.1.40
   D-Glucarate → H2O + 5 Dehydro 4 deoxy D glucarate  (cytosol)

4. 5 dehydro 4 deoxyglucarate aldolase, EC 4.1.2.20
   5 Dehydro 4 deoxy D glucarate → Pyruvate + 2 Hydroxy 3 oxopropanoate  (cytosol)

5. 2 hydroxy 3 oxopropionate reductase  NAD, EC 1.1.1, 1.1.1.60
   (R)-Glycerate + NAD+ ⇌ H+ + NADH + 2 Hydroxy 3 oxopropanoate  (cytosol)
   Genes: WP_092781392.1

Genes: WP_092780610.1, WP_092786117.1, WP_092788087.1, WP_092781392.1